A KEGG organism pathway
Organism: Bisgaardia hudsonensis (Prokaryotes > Bacteria > other Gammaproteobacteria > Bisgaardia)
Projected from a reference pathway through KEGG orthologs, so not all of it need apply to this organism.

## Reactions
  L-Tyrosine <=> 3-(4-Hydroxyphenyl)pyruvate. L-Tyrosine + 2-Oxoglutarate <=> 3-(4-Hydroxyphenyl)pyruvate + L-Glutamate (R00734, EC 2.6.1.1, 2.6.1.9). Catalysed by aspartate aminotransferase: A6A11_05020; histidinol-phosphate aminotransferase: A6A11_02850, A6A11_07635.
  Prephenate => 3-(4-Hydroxyphenyl)pyruvate. Prephenate + NAD+ <=> 3-(4-Hydroxyphenyl)pyruvate + CO2 + NADH + H+ (R01728, EC 1.3.1.12). Catalysed by chorismate mutase / prephenate dehydrogenase: A6A11_05490.

Name of this pathway: Novobiocin biosynthesis - Bisgaardia hudsonensis
KEGG pathway bhud00401
Class: Metabolism > Biosynthesis of other secondary metabolites
